Organism: Chenopodium quinoa
Source: MapMan bin assignment (PLAZA 5.0)

Component SMG1 (2):
LOC110705010 LOC110698537

Component SMG8 (2):
AUR62014974, LOC110730878

Component SMG9 (2):
- AUR62028174
- LOC110717770 (protein SMG9-like)

MapMan bin: Protein biosynthesis > mRNA quality control > NMD Nonsense-Mediated Decay > SMG1C protein kinase complex
Identifier: 17.3.2.2
Parent bin: Protein biosynthesis > mRNA quality control > NMD Nonsense-Mediated Decay
Child terms with annotated genes: Protein biosynthesis > mRNA quality control > NMD Nonsense-Mediated Decay > SMG1C protein kinase complex > kinase component SMG1 (2); Protein biosynthesis > mRNA quality control > NMD Nonsense-Mediated Decay > SMG1C protein kinase complex > component SMG8 (2); Protein biosynthesis > mRNA quality control > NMD Nonsense-Mediated Decay > SMG1C protein kinase complex > component SMG9 (2)
